Organism: Nocardiopsis mwathae. Proteins placed by automatic annotation (unreviewed entries).

Sub-pathway: chorismate from D-erythrose 4-phosphate and phosphoenolpyruvate
Step 1 of 7: 3-deoxy-7-phosphoheptulonate synthase (EC 2.5.1.54). Genes: HNR23_001007 (A0A7W9YF34), HNR23_004608 (A0A7W9YLU9), HNR23_004451 (A0A7W9YMQ5), HNR23_003211 (A0A7X0D6X0)
  D-erythrose 4-phosphate + phosphoenolpyruvate + H2O = 7-phospho-2-dehydro-3-deoxy-D-arabino-heptonate + phosphate [RHEA:14717]
Step 2 of 7: 3-dehydroquinate synthase (EC 4.2.3.4). Genes: aroB (HNR23_002528, A0A7W9YHX9)
  7-phospho-2-dehydro-3-deoxy-D-arabino-heptonate = 3-dehydroquinate + phosphate [RHEA:21968]
Step 3 of 7: 3-dehydroquinate dehydratase (EC 4.2.1.10). Genes: aroQ (HNR23_002074, A0A7W9YH15)
  3-dehydroquinate = 3-dehydroshikimate + H2O [RHEA:21096]
Step 5 of 7: shikimate kinase (EC 2.7.1.71). Genes: aroK (HNR23_002529, A0A7W9YI07)
  shikimate + ATP = 3-phosphoshikimate + ADP + H(+) [RHEA:13121]
Step 6 of 7: 3-phosphoshikimate 1-carboxyvinyltransferase (EC 2.5.1.19). Genes: aroA (HNR23_003288, A0A7W9YJB3)
  3-phosphoshikimate + phosphoenolpyruvate = 5-O-(1-carboxyvinyl)-3-phosphoshikimate + phosphate [RHEA:21256]
Step 7 of 7: chorismate synthase (EC 4.2.3.5). Genes: aroC (HNR23_002530, A0A7W9YIA6)
  5-O-(1-carboxyvinyl)-3-phosphoshikimate = chorismate + phosphate [RHEA:21020]

Pathway: chorismate biosynthesis (metabolic intermediate biosynthesis) in Nocardiopsis mwathae.
